MAPK signaling
Sus scrofa pathway, WikiPathways WP382
This pathway was inferred from Homo sapiens pathway WP382.gpml (WP382_r140476) with a 94.0% conversion rate.
Classified as: mitogen activated protein kinase signaling pathway

The mitogen-activated protein kinase (MAPK) cascade is a highly conserved module that is involved in various cellular functions, including cell proliferation, differentiation and migration. Mammals express at least four distinctly regulated groups of MAPKs, extracellular signal-related kinases (ERK)-1/2, Jun amino-terminal kinases (JNK1/2/3), p38 proteins (p38alpha/beta/gamma/delta) and ERK5, that are activated by specific MAPKKs: MEK1/2 for ERK1/2, MKK3/6 for the p38, MKK4/7 (JNKK1/2) for the JNKs, and MEK5 for ERK5. Each MAPKK, however, can be activated by more than one MAPKKK, increasing the complexity and diversity of MAPK signalling. Presumably each MAPKKK confers responsiveness to distinct stimuli. For example, activation of ERK1/2 by growth factors depends on the MAPKKK c-Raf, but other MAPKKKs may activate ERK1/2 in response to pro-inflammatory stimuli.

Description reference: KEGG.

Proteins on this pathway have targeted assays available via the CPTAC Assay Portal.

Protein phosphorylation sites were added based on information from PhosphoSitePlus (R), www.phosphosite.org.

Steps of the pathway (the order is not curated; it follows the arrows of the diagram):
1. Heteromeric G-protein leads to IP3 (dashed line)
2. IP3 leads to [Phosphatidylinositol signaling system] (dashed line)
3. IP3 leads to Ca²⁺
4. Ca²⁺ leads to (RASGRP4, RASGRP1, RASGRF2, RASGRP2, RASGRP3, RASGRF1)
5. Ca²⁺ leads to (PPP3CB, PPP3CC, PPP3R2, PPP3CA, PPP3R1) (dashed line)
6. (RASGRP4, RASGRP1, RASGRF2, RASGRP2, RASGRP3, RASGRF1) leads to (RRAS {P}, HRAS {P}, RRAS2 {P}, MRAS {P}, NRAS {P}, KRAS {P})
7. (RRAS {P}, HRAS {P}, RRAS2 {P}, MRAS {P}, NRAS {P}, KRAS {P}) leads to ARAF:BRAF:RAF1 {P at Thr491, P at Ser338} complex
8. ARAF:BRAF:RAF1 {P at Thr491, P at Ser338} complex leads to (MAP2K1 {P at Ser222, P at Ser218}, MAP2K2 {P at Ser226, P at Ser222})
9. (MAP2K1 {P at Ser222, P at Ser218}, MAP2K2 {P at Ser226, P at Ser222}) leads to (MAPK1 {P at Thr185, P at Tyr187}, MAPK3 {P at Thr202, P at Tyr204})
10. (MAPK1 {P at Thr185, P at Tyr187}, MAPK3 {P at Thr202, P at Tyr204}) leads to MAPT {P}
11. (MAPK1 {P at Thr185, P at Tyr187}, MAPK3 {P at Thr202, P at Tyr204}) leads to (PLA2G4D {P}, PLA2G4C {P}, PLA2G4A {P}, PLA2G4F {P}, PLA2G4B {P}, PLA2G4E {P})
12. (MAPK1 {P at Thr185, P at Tyr187}, MAPK3 {P at Thr202, P at Tyr204}) leads to (RPS6KA3 {P}, MKNK1 {P}, MKNK2 {P})
13. (MAPK1 {P at Thr185, P at Tyr187}, MAPK3 {P at Thr202, P at Tyr204}) leads to ELK4 {P}
14. ELK4 {P} -- SRF
15. SRF -> FOS (transcription/translation)
16. FOS -> Proliferation, differentiation (transcription/translation)
17. (PPP3CB, PPP3CC, PPP3R2, PPP3CA, PPP3R1) leads to NFATC1 {P}
18. cAMP leads to PRKACA:PRKACB:PRKACG complex
19. cAMP leads to RAPGEF2
20. RAPGEF2 leads to (RRAS {P}, HRAS {P}, RRAS2 {P}, MRAS {P}, NRAS {P}, KRAS {P})
21. Ca²⁺ leads to Ca²⁺ (catalysed by Calcium channels)
22. DAG leads to (PRKCD, PRKCG, PRKCA)
23. (PRKCD, PRKCG, PRKCA) leads to ARAF:BRAF:RAF1 {P at Thr491, P at Ser338} complex
24. (PRKCD, PRKCG, PRKCA) leads to (RRAS {P}, HRAS {P}, RRAS2 {P}, MRAS {P}, NRAS {P}, KRAS {P})
25. PRKACA leads to (RAP1A {P}, RAP1B {P at Ser179})
26. (RAP1A {P}, RAP1B {P at Ser179}) leads to BRAF
27. BDNF binds (NTRK1, NTRK2)
28. (NTRK1, NTRK2) -- GRB2
29. GRB2 leads to (RRAS {P}, HRAS {P}, RRAS2 {P}, MRAS {P}, NRAS {P}, KRAS {P}) (catalysed by (SOS2, SOS1))
30. MKNK1 {P} leads to ATF4 {P}
31. EGF binds EGFR
32. EGFR -- GRB2
33. ELK1 {P at Ser389, P at Ser383, P at Ser324} -- SRF
34. Fibroblast growth factors binds (FGFR1, FGFR2, FGFR3, FGFR4)
35. (FGFR1, FGFR2, FGFR3, FGFR4) -- GRB2
36. PTP (PTPN7, PTPRR, PTPN5, DUSP3) inhibits JNK (MAPK9 {P}, MAPK10 {P}, MAPK8 {P})
37. PTP (PTPN7, PTPRR, PTPN5, DUSP3) inhibits p38 (MAPK14 {P}, MAPK12 {P}, MAPK13 {P}, MAPK11 {P})
38. JNK (MAPK9 {P}, MAPK10 {P}, MAPK8 {P}) inhibits NFATC1 {P}
39. JNK (MAPK9 {P}, MAPK10 {P}, MAPK8 {P}) leads to JUN {P at Ser73, P at Ser63}:JUND {P} complex
40. JNK (MAPK9 {P}, MAPK10 {P}, MAPK8 {P}) leads to (ATF2 {P}, ELK1 {P}, TP53 {P})
41. JUN {P at Ser73, P at Ser63}:JUND {P} complex -> Proliferation, differentiation, inflammation ([Apoptosis]) (transcription/translation)
42. p38 (MAPK14 {P}, MAPK12 {P}, MAPK13 {P}, MAPK11 {P}) leads to (ATF2 {P}, ELK1 {P}, TP53 {P})
43. p38 (MAPK14 {P}, MAPK12 {P}, MAPK13 {P}, MAPK11 {P}) leads to (MEF2C {P}, MAX {P}, ELK4 {P}, DDIT3 {P})
44. p38 (MAPK14 {P}, MAPK12 {P}, MAPK13 {P}, MAPK11 {P}) leads to RPS6KA5 {P}
45. (MEF2C {P}, MAX {P}, ELK4 {P}, DDIT3 {P}) -> Proliferation, differentiation, inflammation ([Apoptosis]) (transcription/translation)
46. PTPRR inhibits (MAPK1 {P at Thr185, P at Tyr187}, MAPK3 {P at Thr202, P at Tyr204})
47. (NF1, RASA1) inhibits (RRAS {P}, HRAS {P}, RRAS2 {P}, MRAS {P}, NRAS {P}, KRAS {P})
48. (PDGFB, PDGFA) binds PDGFRB
49. PDGFRB -- GRB2
50. MKP (DUSP1, DUSP10, DUSP4, DUSP8, DUSP7, DUSP9, DUSP2, DUSP16, DUSP6) inhibits (MAPK1 {P at Thr185, P at Tyr187}, MAPK3 {P at Thr202, P at Tyr204})
51. MKP (DUSP1, DUSP10, DUSP4, DUSP8, DUSP7, DUSP9, DUSP2, DUSP16, DUSP6) inhibits MAPK13 {P}
52. (GNA12, GNG12) leads to RASA2
53. RASA2 inhibits (RRAS {P}, HRAS {P}, RRAS2 {P}, MRAS {P}, NRAS {P}, KRAS {P})
54. MAP3K8 leads to (MAP2K1 {P at Ser222, P at Ser218}, MAP2K2 {P at Ser226, P at Ser222})
55. LRRK2 stimulates MAP2K4 {P} (PMID 22539006)
56. MAP2K4 {P} leads to JNK (MAPK9 {P}, MAPK10 {P}, MAPK8 {P})
57. MAP4K3 leads to MAP3K1 {P}
58. MAP3K1 {P} leads to MAP2K4 {P}
59. MAP4K4 leads to MAP3K1 {P}
60. MAP4K1 leads to MAP3K11 {P}
61. MAP3K11 {P} leads to MAP2K7 {P}
62. MAP2K7 {P} leads to JNK (MAPK9 {P}, MAPK10 {P}, MAPK8 {P})
63. (RAC2, RAC1, CDC42, RAC3) leads to MAP3K1 {P}
64. (RAC2, RAC1, CDC42, RAC3) leads to (PAK2, PAK1)
65. PAK1 leads to MAP3K2 {P}
66. (HSPA8, HSPA6, HSPA1A (HSPA1B), HSPA1B, HSPA1L, HSPA2) inhibits JNK (MAPK9 {P}, MAPK10 {P}, MAPK8 {P})
67. TP53 {P} leads to [p53 signaling pathway]
68. (AKT3, AKT2, AKT1) inhibits MAP2K4 {P}
69. (AKT3, AKT2, AKT1) inhibits MAP3K5 {P}
70. MAP3K5 {P} leads to (MAP2K3 {P}, MAP2K6 {P})
71. (MAP2K3 {P}, MAP2K6 {P}) leads to MAPK12 {P}
72. PPM1A inhibits MAP2K7 {P}
73. PPM1A inhibits (MAP2K3 {P}, MAP2K6 {P})
74. TNF binds TNFRSF1A
75. (IL1A, IL1B) binds IL1R2
76. (IL1R1, IL1R2) leads to CASP3
77. (IL1R1, IL1R2) leads to TRAF2
78. (IL1R1, IL1R2) leads to TAB1 (dashed line)
79. (IL1R1, IL1R2) leads to TRAF6 (dashed line)
80. CASP3 leads to MAP3K1 {P}
81. CASP3 leads to (PAK2, PAK1)
82. CASP3 leads to (STK4, STK3)
83. TRAF2 leads to MAP3K1 {P}
84. TRAF2 leads to MAP4K2
85. TRAF2 leads to MAP3K5 {P}
86. TAB1 leads to MAP3K7 {P}
87. MAP3K7 {P} leads to (IKBKG, IKBKB {P at Ser181, P at Ser177}, MAP3K14, CHUK {P at Thr23})
88. MAP3K7 {P} leads to NLK {P}
89. (IKBKG, IKBKB {P at Ser181, P at Ser177}, MAP3K14, CHUK {P at Thr23}) leads to (NFKB1, NFKB2, RELA, RELB) (dashed line)
90. (NFKB1, NFKB2, RELA, RELB) leads to Proliferation, inflammation, anti-apoptosis (dashed line)
91. NLK {P} leads to [Wnt signaling pathway] (dashed line)
92. TRAF6 -- TAB2
93. TRAF6 -- ECSIT
94. TAB2 leads to MAP3K7 {P}
95. FASLG binds FAS
96. FAS leads to DAXX
97. DAXX leads to MAP3K5 {P}
98. (PPP5C, PPP5D1) inhibits MAP3K5 {P}
99. (TGFB1, TGFB2, TGFB3) binds (TGFBR1, TGFBR2)
100. (TGFBR1, TGFBR2) leads to DAXX
101. (MAPKAPK2 {P}, CDC25B {P}, MAPKAPK5 {P}, RPS6KA5 {P}, RPS6KA4 {P}, MAPKAPK3 {P}) leads to HSPB1 {P}
102. (MAPKAPK2 {P}, CDC25B {P}, MAPKAPK5 {P}, RPS6KA5 {P}, RPS6KA4 {P}, MAPKAPK3 {P}) leads to ATF4 {P}
103. LPS binds CD14
104. CD14 leads to TAB1 (dashed line)
105. PPM1B inhibits MAP3K7 {P}
106. DNA damage leads to GADD45A (dashed line)
107. GADD45A leads to MAP3K4 (PMID 17726008)
108. Serum, EGF, reactive oxygen species. or Srk tyrokinase downstream leads to MAP2K5 (dashed line)
109. MAP2K5 leads to MAPK7 {P}
110. MAPK7 {P} leads to NR4A1 {P}
111. NR4A1 {P} -> Proliferation, differentiation (transcription/translation)

Also drawn, without a connecting line: (CRK, CRKL); (ARRB2, ARRB1); STMN1 {P}; FGF8; FGF4; FGF20; FGF9; FGF1; FGF21; FGF10; FGF2; FGF22; FGF11; FGF3; FGF23; NGF; FGF12; FGF18; FGF13; FGF5; FGF17; NTF3; FGF14; FGF6; FGF16; NTF4; LAMTOR3; FGF7; FGF19; MAPK8IP3; MAP3K13; MAP3K12; MAP3K20; MAP3K6

Gene products (242): TRAF6, MEF2C, SRF, RPS6KA3, MAP2K3, ELK4, RAP1A, CRK, IL1A, PDGFB, AKT3, ECSIT, MAP3K13, RASGRP4, MAP3K7, MAPK9, GRB2, MKNK1, DUSP1, STMN1, ELK1, EGFR, PPP3CB, PPP3CC, MAP4K1, NFATC1, ARRB2, MAPT, RASGRP1, RAP1B, CD14, IKBKG, BDNF, DAXX, MAPK10, TNF, ARAF, STK4, MAPK14, IKBKB, ARRB1, LRRK2, CASP3, FLNA, PRKACA, MAPKAPK2, TNFRSF1A, MAP3K14, HSPB1, MAP3K20, GNA12, TGFB1, MAP3K1, MAP3K2, MAX, DUSP10, RASGRF2, MAP4K4, PDGFRB, TAB1, MAP3K4, GADD45A, MAP2K5, CDC25B, IL1R1, RAC2, PRKCD, PPP5C, MAP2K1, RAC1, PTPN7, IL1R2, TAB2, TGFBR1, MAPK1, PTPRR, PTPN5, PLA2G4D, BRAF, NTRK1, ATF2, MAP2K4, FOS, PRKCG, MYC, SOS2, TGFB2, MAPK7, DUSP4, CACNG3, HSPA8, MAPK12, MAPK8IP1, PPM1A, IL1B, TRAF2, MAPK13, TAOK1, MAP2K6, DUSP8, AKT2, MAPKAPK5, RASA2, DUSP7, FGFR1, TGFB3, PPP3CA, EGF, DDIT3, MAP3K6, MAP3K8, NGF, CRKL, TAOK2, MAPK3, MAPK8, NR4A1, PRKCA, ATF4, NTF4, PDGFA, NTRK2, FASLG, PPM1B, FGFR2, CDC42, FGFR3, LAMTOR3, FGFR4, JUN, SOS1, JUND, RRAS, HRAS, RPS6KA5, MAP3K12, TP53, RRAS2, NFKB1, GNG12, NF1, RASGRP2, AKT1, RASGRP3, RASA1, RASGRF1, HSPA6, NTF3, RAPGEF2, PRKACB, HSPA1B, PRKACG, STK3, DUSP3, MAP4K3, CHUK, TGFBR2, NFKB2, MAP4K2, RELA, MAP2K7, RELB, PPP3R1, DUSP9, NLK, DUSP2, DUSP16, FAS, MKNK2, PLA2G4A, NFATC3, MAP3K5, MAP3K11, TAOK3, DUSP6, MAP2K2, MAPK11, RPS6KA4, MAPKAPK3, RAC3, MAPK8IP2, MAPK8IP3, FLNB, FLNC, HSPA1L, HSPA2, MRAS, NRAS, KRAS, RAF1, PLA2G4F, PLA2G4B, PLA2G4E, CACNG2, CACNG5, CACNG4, CACNA2D3, CACNG8, CACNG7, CACNG6, CACNA1A, CACNA1B, CACNA1C, CACNA1D, CACNA1E, CACNA1F, CACNA1S, CACNA2D1, CACNB1, CACNB2, CACNB3, CACNB4, CACNG1, CACNA1I, CACNA1H, CACNA1G, CACNA2D2, CACNA2D4, FGF4, FGF1, FGF2, FGF3, FGF5, FGF6, FGF7, FGF8, FGF9, FGF10, FGF11, FGF12, FGF13, FGF14, FGF20, FGF21, FGF22, FGF23, FGF18, FGF17, FGF16, FGF19, PAK2, PAK1

Small molecules: LPS (CHEBI:16412), IP3 (CHEBI:16595), Ca²⁺ (HMDB0000464), cAMP (HMDB0000058), DAG (CHEBI:18035)

Linked pathways: Wnt signaling pathway; Apoptosis; Cell cycle; p53 signaling pathway; Phosphatidylinositol signaling system
Diagram labels: Fibroblast growth factors; Classical MAP kinase pathway; Scaffold; JNK & p38 MAP kinase pathway; ERK5 pathway
References:
- Takeda K et al. (2002) Neuronal p38 MAPK signalling: an emerging regulator of cell fate and function in the nervous system. Genes Cells. PMID 12390245
- Zhu X et al. (2002) The role of mitogen-activated protein kinase pathways in Alzheimer's disease. Neurosignals. PMID 12566928
- Cho H et al. (2003) Silica induces nuclear factor-kappaB activation through TAK1 and NIK in Rat2 cell line. Toxicol Lett. PMID 12849693
- Tanoue T et al. (2002) Docking interactions in the mitogen-activated protein kinase cascades. Pharmacol Ther. PMID 12191611
- Abell AN et al. (2007) MEKK4 stimulation of p38 and JNK activity is negatively regulated by GSK3beta. J Biol Chem. PMID 17726008
- Harper SJ et al. (2001) Signalling for survival and death in neurones: the role of stress-activated kinases, JNK and p38. Cell Signal. PMID 11369511
- Huang EJ et al. (2003) Trk receptors: roles in neuronal signal transduction. Annu Rev Biochem. PMID 12676795
- Yang SH et al. (2003) Transcriptional regulation by the MAP kinase signaling cascades. Gene. PMID 14597384
- Chen Z et al. (2001) MAP kinases. Chem Rev. PMID 11749383
- Chen CY et al. (2012) (G2019S) LRRK2 activates MKK4-JNK pathway and causes degeneration of SN dopaminergic neurons in a transgenic mouse model of PD. Cell Death Differ. PMID 22539006
- Dent P et al. (2003) MAPK pathways in radiation responses. Oncogene. PMID 12947395